Organism: Mangrovibacillus cuniculi R1DC41, genome GCF_015482585.1 (Bacilli); 9 of 27 orthologous groups of one pathway present.

- FimT, Type IV pilus assembly protein FimT or FimU (COG4970): G8O30_RS07750 (WP_275576534.1, 148 aa)
- GspE, Type II secretion system/type IV pilus assembly ATPase GspE/PulE/PilB (COG2804): G8O30_RS07765 (WP_239674399.1, 340 aa), G8O30_RS08835 (WP_239671728.1, 552 aa)
- GspF, Type II secretion system/type IV pilus membrane platform protein GspF/PulF/PilC (COG1459): G8O30_RS07760 (WP_239674398.1, 338 aa), G8O30_RS08825 (WP_239671726.1, 403 aa)
- GspL, Type II secretion system/type IV pilus alignment protein GspL/PulL/PilM (COG4972): G8O30_RS08810 (WP_239671724.1, 513 aa)
- GspO, Type II secretion system/type IV prepilin peptidase GspO/PulO/PilD (COG1989): G8O30_RS08815 (WP_239671725.1, 247 aa)
- GspO, Type II secretion system/type IV prepilin peptidase GspO/PulO/PilD (COG2165): G8O30_RS12200 (WP_239672332.1, 119 aa), G8O30_RS16105 (WP_275576476.1, 151 aa)
- PilT, Type IV pilus retraction ATPase PilT/PilU (COG2805): G8O30_RS08830 (WP_239671727.1, 347 aa)
- PilV, Type IV pilus minor pilin/pseudopilin PilV (COG4967): G8O30_RS08855 (WP_239671732.1, 162 aa)
- PilW, Type IV pilus minor pilin/pseudopilin PilW (COG4966): G8O30_RS08860 (WP_239671733.1, 189 aa)
Not found in this genome: EpsS (COG6003), GspC (COG3031), GspD (COG1450), GspM (COG3166), GspN (COG6001), GspS (COG6002), ComE (COG4796), PulJ (COG4795), PilO (COG3167), FimV (COG3170), PilA (COG4969), PilE (COG4968), PilF (COG3063), PilJ (COG6004), PilX (COG4726), PilY1 (COG3419), PilX2 (COG6006), PilY2 (COG6005)

Pathway or system: Type II secretion/Type IV pili.
